Threonine and Lysine Metabolism in Bartonella tribocorum CIP 105476
Subsystem of EMBL GEMs Bartonella tribocorum CIP 105476, a genome-scale metabolic model of Bartonella tribocorum CIP 105476. It holds 13 reactions and 12 genes.
The model file names no subsystems; reactions are grouped by the subsystem or pathway that their identifiers have in BiGG, VMH, KEGG or MetaCyc, so a group may be only a fragment of its pathway.

- L-Aspartate + ATP ⇌ 4-Phospho-L-aspartate + ADP in the cytosol. Aspartate kinase (EC 2.7.2.4), encoded by WP_038473353.1.
- L-Aspartate 4-semialdehyde + NADP+ + Phosphate ⇌ 4-Phospho-L-aspartate + H+ + NADPH in the cytosol. Aspartate-semialdehyde dehydrogenase (EC 1.2.1.11), encoded by WP_012232163.1.
- L-Allo-threonine + NADP+ ⇌ L-2-Amino-3-oxobutanoate + H+ + NADPH in the cytosol. L-allo-threonine dehydrogenase (EC 1.1.1.381), no gene assigned.
- L-Homoserine + NADP+ ⇌ L-Aspartate 4-semialdehyde + H+ + NADPH in the cytosol. Homoserine dehydrogenase (NADPH) (EC 1.1.1.3), encoded by WP_012231920.1.
- L-Aspartate 4-semialdehyde + Pyruvate → 2,3-Dihydrodipicolinate + H+ + 2 H2O in the cytosol. Dihydrodipicolinate synthase, encoded by WP_012231305.1.
- 2,3-Dihydrodipicolinate + H+ + NADPH → NADP+ + 2,3,4,5-Tetrahydrodipicolinate in the cytosol. Dihydrodipicolinate reductase (NADPH) (EC 1.3.1.26), encoded by WP_012232236.1.
- H2O + Succinyl-CoA + 2,3,4,5-Tetrahydrodipicolinate → CoA + N-Succinyl-2-L-amino-6-oxoheptanedioate in the cytosol. Tetrahydrodipicolinate succinylase (EC 2.3.1.117), encoded by WP_012230384.1.
- 2-Oxoglutarate + N-Succinyl-LL-2,6-diaminoheptanedioate ⇌ L-Glutamate + N-Succinyl-2-L-amino-6-oxoheptanedioate in the cytosol. Succinyldiaminopimelate transaminase (EC 2.6.1.17), encoded by WP_012230439.1.
- ATP + L-Homoserine → ADP + H+ + O-Phospho-L-homoserine in the cytosol. Homoserine kinase (EC 2.7.1.39), encoded by WP_012231195.1.
- H2O + O-Phospho-L-homoserine → Phosphate + L-Threonine in the cytosol. Threonine synthase (EC 4.2.3.1), encoded by WP_012231202.1.
- H2O + N-Succinyl-LL-2,6-diaminoheptanedioate → LL-2,6-Diaminoheptanedioate + Succinate in the cytosol. Succinyl-diaminopimelate desuccinylase (EC 3.5.1.18), encoded by WP_012230350.1.
- LL-2,6-Diaminoheptanedioate ⇌ Meso-2,6-Diaminoheptanedioate in the cytosol. Diaminopimelate epimerase (EC 5.1.1.7), encoded by WP_012232622.1.
- Meso-2,6-Diaminoheptanedioate + H+ → CO2 + L-Lysine in the cytosol. Diaminopimelate decarboxylase (EC 4.1.1.20), encoded by WP_012232577.1.

Genes: WP_012232163.1, WP_038473353.1, WP_012232577.1, WP_012232622.1, WP_012232236.1, WP_012231305.1, WP_012231920.1, WP_012231195.1, WP_012230350.1, WP_012230439.1, WP_012230384.1, WP_012231202.1